# Phosphotransferase system (PTS) - Acinetobacter tandoii
KEGG pathway atn02060
Organism: Acinetobacter tandoii (Prokaryotes > Bacteria > other Gammaproteobacteria > Acinetobacter)
Projected from a reference pathway through KEGG orthologs, so not all of it need apply to this organism.
Class: Environmental Information Processing > Membrane transport

Interactions and regulation (reference wiring, genes placed by orthology):
* Key: -> activation, -| inhibition, => induced expression, =| repressed expression, --- binding, -+- dissociation, ..> indirect effect, -/- lost interaction, ... state change.
* ptsP -> FM020_02080 [ptsO] (phosphorylation)

Genes:
* ptsP (FM020_13860): phosphoenolpyruvate--protein phosphotransferase [K08484; EC 2.7.3.9]
* FM020_02080: HPr family phosphocarrier protein [K08485]
